AMP biosynthesis via de novo pathway in Spiribacter curvatus

Class: Purine metabolism. Proteins placed by automatic annotation (unreviewed entries).

Sub-pathway: AMP from IMP
Step 1 of 2: adenylosuccinate synthase (EC 6.3.4.4). Genes: purA (SPICUR_02820, U5T5G4)
  IMP + L-aspartate + GTP = N(6)-(1,2-dicarboxyethyl)-AMP + GDP + phosphate + 2 H(+) [RHEA:15753]
Step 2 of 2: adenylosuccinate lyase (EC 4.3.2.2). Genes: SPICUR_04305 (U5T2S8)
  (2S)-2-[5-amino-1-(5-phospho-beta-D-ribosyl)imidazole-4-carboxamido]succinate = 5-amino-1-(5-phospho-beta-D-ribosyl)imidazole-4-carboxamide + fumarate [RHEA:23920]
  N(6)-(1,2-dicarboxyethyl)-AMP = fumarate + AMP [RHEA:16853]
